# Benzoate degradation - Mycobacterium intracellulare MOTT-02
KEGG pathway mit00362
Organism: Mycobacterium intracellulare MOTT-02 (Prokaryotes > Bacteria > Actinomycetota > Mycobacterium)
Derived from the reference map by orthology, which does not show that the pathway is active here.
Class: Metabolism > Xenobiotics biodegradation and metabolism

Reactions:
- Cyclohexane-1-carboxylate => Cyclohexane-1-carbonyl-CoA. Cyclohexane-1-carboxylate + CoA + ATP <=> Cyclohexane-1-carbonyl-CoA + AMP + Diphosphate (R05620, EC 6.2.1.-). Catalysed by cyclohexanecarboxylate-CoA ligase: OCO_13510.
- 2-Hydroxycyclohexane-1-carbonyl-CoA => 2-Oxocyclohexane-1-carbonyl-CoA. 2-Hydroxycyclohexane-1-carbonyl-CoA + NAD+ <=> 2-Oxocyclohexane-1-carbonyl-CoA + NADH + H+ (R05582, EC 1.1.1.-). Catalysed by 2-hydroxycyclohexanecarboxyl-CoA dehydrogenase: OCO_00830, OCO_08110, OCO_28440, OCO_37880, OCO_46760.
- 2-Oxo-2,3-dihydrofuran-5-acetate => 3-Oxoadipate. 2-Oxo-2,3-dihydrofuran-5-acetate + H2O <=> 3-Oxoadipate (R02991, EC 3.1.1.24). Catalysed by 3-oxoadipate enol-lactonase: OCO_48780.
- Cyclohexane-1-carboxylate => trans-4-Hydroxycyclohexanecarboxylate. Cyclohexane-1-carboxylate + 2 Reduced ferredoxin + Oxygen + 2 H+ <=> trans-4-Hydroxycyclohexanecarboxylate + 2 Oxidized ferredoxin + H2O (R13327, EC 1.14.15.40). Catalysed by 3-phenylpropionate/trans-cinnamate dioxygenase ferredoxin reductase component: OCO_23020, OCO_26790; ferredoxin, 2Fe-2S: OCO_23040.
- 2-Hydroxy-2,4-pentadienoate => 4-Hydroxy-2-oxopentanoate. 2-Hydroxy-2,4-pentadienoate + H2O <=> 4-Hydroxy-2-oxopentanoate (R02601, EC 4.2.1.80). Catalysed by 2-keto-4-pentenoate hydratase: OCO_05350, OCO_14780.
- 4-Hydroxy-2-oxopentanoate => Acetaldehyde + Pyruvate. Acetaldehyde + Pyruvate <=> 4-Hydroxy-2-oxopentanoate (R00750, EC 4.1.3.39). Catalysed by 4-hydroxy 2-oxovalerate aldolase: OCO_05370, OCO_14610.
- Acetaldehyde <=> Acetyl-CoA. Acetaldehyde + CoA + NAD+ <=> Acetyl-CoA + NADH + H+ (R00228, EC 1.2.1.10). Catalysed by acetaldehyde dehydrogenase: OCO_05360, OCO_14620.
- 2-Hydroxymuconate semialdehyde => 2-Hydroxymuconate. 2-Hydroxymuconate semialdehyde + NAD+ + H2O <=> 2-Hydroxymuconate + NADH + H+ (R02762, EC 1.2.1.85). Catalysed by aminomuconate-semialdehyde/2-hydroxymuconate-6-semialdehyde dehydrogenase: OCO_14810.
- gamma-Oxalocrotonate => 2-Hydroxy-2,4-pentadienoate. gamma-Oxalocrotonate <=> 2-Hydroxy-2,4-pentadienoate + CO2 (R02602, EC 4.1.1.77). Catalysed by 2-oxo-3-hexenedioate decarboxylase: OCO_14790.
- 3-Oxoadipyl-CoA => Succinyl-CoA + Acetyl-CoA. Succinyl-CoA + Acetyl-CoA <=> CoA + 3-Oxoadipyl-CoA (R00829, EC 2.3.1.16). Catalysed by acetyl-CoA acyltransferase: OCO_05130, OCO_05250, OCO_07240, OCO_07740, OCO_11850, OCO_20840, OCO_35090, OCO_40490.
- 3,4-Dihydroxybenzoate => 3-Carboxy-cis,cis-muconate. 3,4-Dihydroxybenzoate + Oxygen <=> 3-Carboxy-cis,cis-muconate (R01631, EC 1.13.11.3). Catalysed by protocatechuate 3,4-dioxygenase, alpha subunit: OCO_33480; protocatechuate 3,4-dioxygenase, beta subunit: OCO_33490.
- 3-Carboxy-cis,cis-muconate => 2-Carboxy-2,5-dihydro-5-oxofuran-2-acetate. 2-Carboxy-2,5-dihydro-5-oxofuran-2-acetate <=> 3-Carboxy-cis,cis-muconate (R03307, EC 5.5.1.2). Catalysed by 3-carboxy-cis,cis-muconate cycloisomerase: OCO_33470.
- 2-Carboxy-2,5-dihydro-5-oxofuran-2-acetate <=> 2-Oxo-2,3-dihydrofuran-5-acetate. 2-Carboxy-2,5-dihydro-5-oxofuran-2-acetate <=> 2-Oxo-2,3-dihydrofuran-5-acetate + CO2 (R03470, EC 4.1.1.44). Catalysed by 4-carboxymuconolactone decarboxylase: OCO_06080, OCO_07700, OCO_07990, OCO_33870, OCO_37840.
- Pimeloyl-CoA => 6-Carboxyhex-2-enoyl-CoA. Pimeloyl-CoA + NAD+ <=> 6-Carboxyhex-2-enoyl-CoA + NADH + H+ (R05311, EC 1.3.1.62). Catalysed by pimeloyl-CoA dehydrogenase large subunit: OCO_18230; pimeloyl-CoA dehydrogenase small subunit: OCO_18220.
- 3-Hydroxypimeloyl-CoA => 3-Oxopimeloyl-CoA. 3-Hydroxypimeloyl-CoA + NAD+ <=> 3-Oxopimeloyl-CoA + NADH + H+ (R05305, EC 1.1.1.35). Catalysed by 3-hydroxyacyl-CoA dehydrogenase / enoyl-CoA hydratase / 3-hydroxybutyryl-CoA epimerase: OCO_08460.
- 3-Oxopimeloyl-CoA => Glutaryl-CoA. 3-Oxopimeloyl-CoA + CoA <=> Glutaryl-CoA + Acetyl-CoA (R05586, EC 2.3.1.16). Catalysed by acetyl-CoA acyltransferase: OCO_05130, OCO_05250, OCO_07240, OCO_07740, OCO_11850, OCO_20840, OCO_35090, OCO_40490.
- Glutaryl-CoA => Crotonoyl-CoA. Glutaryl-CoA + Electron-transferring flavoprotein <=> Crotonoyl-CoA + Reduced electron-transferring flavoprotein + CO2 (R02488, EC 1.3.8.6). Catalysed by glutaryl-CoA dehydrogenase: OCO_46770.
- Crotonoyl-CoA => (S)-3-Hydroxybutanoyl-CoA. (S)-3-Hydroxybutanoyl-CoA <=> Crotonoyl-CoA + H2O (R03026, EC 4.2.1.17). Catalysed by enoyl-CoA hydratase: OCO_10970, OCO_17470, OCO_31590, OCO_37300; 3-hydroxyacyl-CoA dehydrogenase / enoyl-CoA hydratase / 3-hydroxybutyryl-CoA epimerase: OCO_08460.
- (S)-3-Hydroxybutanoyl-CoA => Acetoacetyl-CoA. (S)-3-Hydroxybutanoyl-CoA + NADP+ <=> Acetoacetyl-CoA + NADPH + H+ (R01976, EC 1.1.1.157). Catalysed by 3-hydroxybutyryl-CoA dehydrogenase: OCO_45760.
- Acetoacetyl-CoA => Acetyl-CoA. 2 Acetyl-CoA <=> CoA + Acetoacetyl-CoA (R00238, EC 2.3.1.16, 2.3.1.9). Catalysed by acetyl-CoA C-acetyltransferase: OCO_05130, OCO_05250, OCO_05460, OCO_07240, OCO_08450, OCO_09070, OCO_09450, OCO_11030, OCO_13370, OCO_13530, OCO_13650, OCO_16070, OCO_16350, OCO_16620, OCO_20840, OCO_22970, OCO_26810, OCO_28360, OCO_37660, OCO_48250; acetyl-CoA acyltransferase: OCO_05130, OCO_05250, OCO_07240, OCO_07740, OCO_11850, OCO_20840, OCO_35090, OCO_40490.
- 2,3-Dihydroxybenzoate => 3-Carboxy-2-hydroxymuconate semialdehyde. 2,3-Dihydroxybenzoate + Oxygen <=> 3-Carboxy-2-hydroxymuconate semialdehyde (R01507, EC 1.13.11.14). Catalysed by 2,3-dihydroxy-p-cumate/2,3-dihydroxybenzoate 3,4-dioxygenase: OCO_14770.

Compounds on the reference map, across all species:
Pyruvate; Acetyl-CoA; Oxaloacetate; Acetaldehyde; Catechol; Succinyl-CoA; Phenol; 4-Hydroxybenzoate; Benzoate; 2,3-Dihydroxybenzoate; 3,4-Dihydroxybenzoate; Acetoacetyl-CoA; Benzoyl-CoA; Glutaryl-CoA; Hydroquinone; 3-Hydroxybenzoate; 2-Hydroxy-2,4-pentadienoate; 2,5-Dihydroxybenzoate; 2-Hydroxymuconate semialdehyde; 3-Oxoadipate; Crotonoyl-CoA; Pimeloyl-CoA; (S)-3-Hydroxybutanoyl-CoA; 3-Carboxy-cis,cis-muconate; 2-Carboxy-2,5-dihydro-5-oxofuran-2-acetate; Benzene; Resorcinol; 2-Maleylacetate; 3-Oxoadipyl-CoA; Glutaconyl-1-CoA; cis,cis-Muconate; 2-Hydroxymuconate; 4-Methoxybenzoate; Benzene-1,2,4-triol; 4-Hydroxybenzoyl-CoA; gamma-Oxalocrotonate; 2-Oxo-2,3-dihydrofuran-5-acetate; 4-Hydroxy-2-oxopentanoate; 2-Pyrone-4,6-dicarboxylate; 3-Hydroxy-cis,cis-muconate; 4-Oxocyclohexanecarboxylate; cis-1,2-Dihydrobenzene-1,2-diol; 4-Carboxy-4-hydroxy-2-oxoadipate; (1E,3E)-4-Hydroxybuta-1,3-diene-1,2,4-tricarboxylate; trans-4-Hydroxycyclohexanecarboxylate; (1E)-4-Oxobut-1-ene-1,2,4-tricarboxylate; 3-Carboxy-2-hydroxymuconate semialdehyde; 4-Carboxy-2-hydroxymuconate semialdehyde; 3-Carboxy-2,5-dihydro-5-oxofuran-2-acetate; 2-Hydroxy-2-hydropyrone-4,6-dicarboxylate; Parapyruvate; 4-Methylene-2-oxoglutarate; (1R,6S)-1,6-Dihydroxycyclohexa-2,4-diene-1-carboxylate; Cyclohexa-1,5-diene-1-carbonyl-CoA; 2-Aminobenzenesulfonate; 3-Sulfocatechol; 3-Hydroxypimeloyl-CoA; 3-Oxopimeloyl-CoA; 6-Carboxyhex-2-enoyl-CoA; 6-Hydroxycyclohex-1-ene-1-carbonyl-CoA; Cyclohexa-2,5-diene-1-carbonyl-CoA; Cyclohexa-1,4-diene-1-carbonyl-CoA; Cyclohex-1-ene-1-carbonyl-CoA; 2-Hydroxycyclohexane-1-carbonyl-CoA; 2-Oxocyclohexane-1-carbonyl-CoA; 6-Oxocyclohex-1-ene-1-carbonyl-CoA; Cyclohexane-1-carboxylate; Cyclohexane-1-carbonyl-CoA; 5-Carboxy-2-pentenoyl-CoA; (S)-5-Oxo-2,5-dihydrofuran-2-acetate; 3,4-Didehydroadipyl-CoA; 3,4-Didehydroadipyl-CoA semialdehyde; 2,3-Epoxy-2,3-dihydrobenzoyl-CoA; 2,6-Dihydroxybenzoate; cis-4-Hydroxycyclohexane-1-carboxylate; 4-Oxocyclohex-2-ene-1-carboxylate; 4-Oxocyclohex-2,5-dienecarboxylate

Related pathways:
- Glycolysis / Gluconeogenesis; Citrate cycle (TCA cycle); Tyrosine metabolism; Phenylalanine metabolism; Chlorocyclohexane and chlorobenzene degradation; Aminobenzoate degradation; Folate biosynthesis
